767916.3 (emmamglass/ProbioticsAndWomensHealth): Tyrosine metabolism
Organism: Mycobacterium paraense
23 reactions and 28 genes.
The model file names no subsystems; reactions are grouped by the subsystem or pathway that their identifiers have in BiGG, VMH, KEGG or MetaCyc, so a group may be only a fragment of its pathway.
The model names genes by KEGG entries, such as mmal:CKJ54_18585. These are probably homologs, not this organism's own genes.

- L-Adrenaline + H2O + O2 => 3,4-Dihydroxymandelaldehyde + H2O2 + Methanamine in the cytosol. Adrenaline Oxidase (EC 1.4.3.4), encoded by mmal:CKJ54_18585 or oar:OA238_c17570 or mia:OCU_11590.
- NADH + H+ + 3,4-Dihydroxymandelaldehyde <=> 3,4-Dihydroxyphenylethyleneglycol + NAD in the cytosol. 3,4-Dihydroxyphenylglycolaldehyde Reductase (EC 1.1.1.1), encoded by esi:Exig_1536 or mkn:MKAN_03160 or mter:4434518_03589 or tvo:TVG1348694 or mpa:MAP_0595c or msm:MSMEG_6616 or lic:LIC_11586 or acac:EYQ97_13520 or mit:OCO_26870 or gpo:GPOL_c28920 or bxe:Bxe_C1266 or rpb:RPB_1148 or mdx:BTO20_12475 or mpa:MAP_1613c or bts:Btus_1061.
- S-Adenosyl-L-methionine + 3,4-Dihydroxyphenylethyleneglycol <=> 3-Methoxy-4-hydroxyphenylethyleneglycol + S-Adenosyl-homocysteine + H+ in the cytosol. S-Adenosyl-L-methionine:catechol O-methyltransferase (EC 2.1.1.6), encoded by mshg:MSG_02374 or mxe:MYXE_26640.
- S-Adenosyl-L-methionine + L-Adrenaline <=> S-Adenosyl-homocysteine + H+ + L-Metanephrine in the cytosol. Adrenaline O-Methyltransferase (EC 2.1.1.6), encoded by mshg:MSG_02374 or mxe:MYXE_26640.
- Dihydroxymandelic acid + S-Adenosyl-L-methionine <=> Vanillylmandelic acid + S-Adenosyl-homocysteine + H+ in the cytosol. S-Adenosyl-L-methionine:catechol O-methyltransferase (EC 2.1.1.6), encoded by mshg:MSG_02374 or mxe:MYXE_26640.
- S-Adenosyl-L-methionine + Dopamine <=> S-Adenosyl-homocysteine + H+ + 3-Methoxytyramine in the cytosol. RXN6666-7 (EC 2.1.1.6), encoded by mshg:MSG_02374 or mxe:MYXE_26640.
- Homoprotocatechuate + S-Adenosyl-L-methionine <=> Homovanillate + S-Adenosyl-homocysteine + H+ in the cytosol. S-Adenosyl-L-methionine:catechol O-methyltransferase (EC 2.1.1.25, 2.1.1.6), encoded by mshg:MSG_02374 or mxe:MYXE_26640.
- S-Adenosyl-L-methionine + Arterenol <=> S-Adenosyl-homocysteine + H+ + L-Normetanephrine in the cytosol. Noradrenaline O-Methyltransferase (EC 2.1.1.6), encoded by mshg:MSG_02374 or mxe:MYXE_26640.
- L-Normetanephrine + H2O + O2 => 3-Methoxy-4-hydroxyphenylglycolaldehyde + NH3 + H2O2 in the cytosol. Normetanephrine Oxidase (EC 1.4.3.4), encoded by mmal:CKJ54_18585 or oar:OA238_c17570 or mia:OCU_11590.
- 3-Methoxytyramine + H2O + O2 => 3-Methoxy-4-hydroxyphenylacetaldehyde + NH3 + H2O2 in the cytosol. 3-Methoxytyramine:Oxygen Oxidoreductase (Deaminating) (Copper-Containing) (EC 1.4.3.4), encoded by mmal:CKJ54_18585 or oar:OA238_c17570 or mia:OCU_11590.
- L-Metanephrine + H2O + O2 => H2O2 + Methanamine + 3-Methoxy-4-hydroxyphenylglycolaldehyde in the cytosol. Metanephrine Oxidase (EC 1.4.3.4), encoded by mmal:CKJ54_18585 or oar:OA238_c17570 or mia:OCU_11590.
- Dopamine + H2O + O2 => Protocatechuatealdehyde + NH3 + H2O2 in the cytosol. 4-(2-Aminoethyl)-1,2-benzenediol:oxygen (EC 1.4.3.21, 1.4.3.4, 1.4.3.6), encoded by mmal:CKJ54_18585 or oar:OA238_c17570 or mia:OCU_11590.
- Tyramine + H2O + O2 => 4-Hydroxyphenylacetaldehyde + NH3 + H2O2 in the cytosol. Tyramine:oxygen oxidoreductase(deaminating)(flavin-containing) (EC 1.4.3.21, 1.4.3.4, 1.4.3.6), encoded by mmal:CKJ54_18585 or oar:OA238_c17570 or mia:OCU_11590.
- Arterenol + H2O + O2 => NH3 + H2O2 + 3,4-Dihydroxymandelaldehyde in the cytosol. Noradrenaline Oxidase (EC 1.4.3.4), encoded by mmal:CKJ54_18585 or oar:OA238_c17570 or mia:OCU_11590.
- L-Dopa + O2 => 4-(L-Alanin-3-yl)-2-hydroxy-cis,cis-muconate 6-semialdehyde + H+ in the cytosol. 3,4-Dihydroxy-L-Phenylalanine:Oxygen 4,5-Oxidoreductase (Recyclizing) (EC 1.13.11.-, 1.13.11.29), encoded by mjl:Mjls_0759 or mtv:RVBD_0781.
- 5-Carboxy-2-oxohept-3-enedioate + H+ => 2-Hydroxyhepta-2,4-dienedioate + CO2 in the cytosol. 5-Oxopent-3-ene-1,2,5-tricarboxylate carboxy-lyase (EC 4.1.1.68), encoded by sti:Sthe_2803.
- 2-Oxohept-3-enedioate <=> 2-Hydroxyhepta-2,4-dienedioate in the cytosol. rxn02885 (EC 5.3.2.M1, 5.3.3.-), encoded by sti:Sthe_2803.
- 3-Hydroxyphenylacetate + NADH + O2 + H+ => H2O + NAD + Homoprotocatechuate in the cytosol. 3-Hydroxyphenylacetate,NADH:oxygen oxidoreductase (3-hydroxylating) (EC 1.14.13.3, 1.14.14.9), encoded by buq:AC233_26780.
- NADH + O2 + H+ + 4-Hydroxyphenylacetate => Homoprotocatechuate + H2O + NAD in the cytosol. 4-hydroxyphenylacetate,NADH:oxygen oxidoreductase (3-hydroxylating) (EC 1.14.13.3, 1.14.14.9), encoded by buq:AC233_26780.
- 3-Fumarylpyruvate + H2O => Pyruvate + H+ + Fumarate in the cytosol. 3-Fumarylpyruvate Fumarylhydrolase (EC 3.7.1.-, 3.7.1.20, 3.7.1.5), encoded by fal:FRAAL6170.
- Pyruvate + 4-Oxobutanoate <=> 2,4-Dihydroxyhept-2-enedioate in the cytosol. rxn01203 (EC 4.1.2.-), encoded by mao:MAP4_0181.
- Gentisate + O2 => Maleylpyruvate + H+ in the cytosol. Gentisate:oxygen 1,2-oxidoreductase (decyclizing) (EC 1.13.11.4), encoded by eba:ebA5613.
- O2 + Homogentisate => 4-Maleylacetoacetate + H+ in the cytosol. Homogentisate 1,2-dioxygenase (EC 1.13.11.5), encoded by mfj:MFLOJ_19930.

Genes: mmal:CKJ54_18585, oar:OA238_c17570, mia:OCU_11590, esi:Exig_1536, mkn:MKAN_03160, mter:4434518_03589, tvo:TVG1348694, mpa:MAP_0595c, msm:MSMEG_6616, lic:LIC_11586, acac:EYQ97_13520, mit:OCO_26870, gpo:GPOL_c28920, bxe:Bxe_C1266, rpb:RPB_1148, mdx:BTO20_12475, mpa:MAP_1613c, bts:Btus_1061, mshg:MSG_02374, mxe:MYXE_26640, mjl:Mjls_0759, mtv:RVBD_0781, sti:Sthe_2803, buq:AC233_26780, fal:FRAAL6170, eba:ebA5613, mao:MAP4_0181, mfj:MFLOJ_19930